pelargonidin conjugates biosynthesis

Organism: Lactuca sativa
Source: LettuceCyc enzyme list, placed on PMN pathways by enzyme name (computationally predicted pathway/genome database)

Identifier: PWY-5139
Pathway class: Anthocyanin Biosynthesis
Part of: superpathway of anthocyanin biosynthesis (from pelargonidin 3-O-glucoside)
Linked pathways: pelargonidin-3,5-di-O-β-D-glucoside -> salvianin biosynthesis
Expected taxonomic range: Magnoliopsida
Expected taxonomic range: Magnoliopsida
References: PMID 10066805, 10845463, 12481098, 11905966, 751641, 680134

Summary (from the reference record of this pathway):
General background: Anthocyanins are produced in two distinguished sets of reactions, the first one (early-stage) leading to the first stable anthocyanidin, i.e. anthocyanidin-3-O-glucosides (anthocyanin biosynthesis) and the second one (late-stage) comprising further modification of those compounds such as glycosylation, acylation and methylation (this pathway). These late-stage reactions are concerned with fine adjustment for a variety of floral color which is diverse and less understood than the steps involved in the early-stage reactions [PMID 10066805] [PMID 10845463]. The decoration of pelargonidin (this pathway) is typical for a variety of plants such as Perilla frutescens, Verbena hybrida, Silene dioica [PMID 10066805] and Dahlia variabilis [PMID 12481098]. Many of the above mentioned plants are characterized by anthocyanins that are intermediately 5-O-glucosylated. About the pathway: All the modifications of the anthocyanidin-3-O-glucosides contribute to the stability of the anthocyanins and/or the refinement of the colors which appear in flowers and fruits. The 5-O-glucosylation of anthocyanidin-3-O-glucosides, catalyzed by the anthocyanin 5-O-glucosyltransferase (5-GT) does not significantly change the color of anthocyanins but is important for further modification of anthocyanin molecules [PMID 11905966] [PMID 10066805]. It has been discussed that these modifications increase the stability and color variation towards purple hues by inter- and intramolecular stacking of the anthocyanins with polyphenols. A significant contribution to intensification of color and color shift towards blue is accomplished by aromatic acylation with hydroxycinnamic acids of the anthocyanin molecules due to a bathochromic shift. The enzyme catalyzing this step, anthocyanin 3-O-glucoside-6"-O-acyltransferase has been characterized in Perilla frutescens [PMID 10845463]. The exact metabolic succession of aromatic acylation (C-ring 3-position, A-ring 5-position) of the anthocyanin glucosides (mono-, diglucoside) is not known and may depend on the species involved (compare salvianin biosynthesis and gentiodelphin biosynthesis). The other type of acylation that commonly contributes to furnish anthocyanins and many other secondary metabolites, i.e. aliphatic acylation, such as malonylation is thought to enhance pigment solubility in water, protect the anthocyanins from enzymatic degradation and facilitates the uptake of anthocyanins into vacuoles. The malonylation of anthocyanins, for instance catalyzed by the anthocyanidin 3-O-glucoside-6"-O-malonyltransferase [PMID 12481098] generally occurs under strict regiocontrol during the late stage of their biosynthesis. Other modifications of the anthocyanins involve further glycosylations catalyzed by anthocyanidin 3-O-glucoside-6"-O-rhamnosyltransferase and anthocyanidin 3-O-rutinoside-5-O-glucosyltransferase [PMID 751641]. Rhamnosylation appears to be a frequent step altering the structure of compounds and the nucleoside has been shown to be produced in plants, e.g. in red campion [PMID 680134].

Steps:
1. UDP-β-L-rhamnose + pelargonidin-3-O-β-D-glucoside => pelargonidin-3-O-rutinoside + UDP + H+ (EC 2.4.1.-; RXN-7830)
   no enzyme is linked to this step in the database
2. UDP-α-D-glucose + pelargonidin-3-O-rutinoside => pelargonidin-3-O-rutinoside-5-O-β-D-glucoside + UDP + H+ (EC 2.4.1.116; RXN-7832)
   no enzyme is linked to this step in the database
3. pelargonidin-3-O-β-D-glucoside + UDP-α-D-glucose => pelargonidin-3,5-di-O-β-D-glucoside + UDP (EC 2.4.1; RXN-7828)
   no enzyme is linked to this step in the database
4. pelargonidin-3-O-β-D-glucoside + malonyl-CoA => pelargonidin-3-O-(6-O-malonyl-β-D-glucoside) + coenzyme A (EC 2.3.1.171; RXN-7834)
   enzyme: pelargonidin 3-O-glucoside 6\"-O-malonyltransferase, encoded by LSAT_1_V5_GN_3_46740, LSAT_1_V5_GN_3_40600, LSAT_1_V5_GN_8_131440, LSAT_1_V5_GN_8_138001, LSAT_1_V5_GN_8_130860, LSAT_1_V5_GN_8_138200, LSAT_1_V5_GN_8_131420, LSAT_1_V5_GN_8_131040, LSAT_1_V5_GN_8_131480, LSAT_1_V5_GN_8_126061, LSAT_1_V5_GN_8_107560, LSAT_1_V5_GN_8_125161, LSAT_1_V5_GN_8_130961, LSAT_1_V5_GN_2_39501, LSAT_1_V5_GN_2_39521, LSAT_1_V5_GN_2_39381
5. pelargonidin-3-O-β-D-glucoside + (E)-caffeoyl-CoA => pelargonidin 3-O-β-D-caffeoylglucoside + pelargonidin 3-O-β-D-caffeoylglucoside + coenzyme A (EC 2.3.1; RXN-7997)
   enzyme: pelargonidin 3-O-glucoside 6''-O-caffeoyltransferase, encoded by LSAT_1_V5_GN_1_110780
6. (E)-4-coumaroyl-CoA + pelargonidin-3-O-β-D-glucoside => pelargonidin 3-O-β-D-p-coumaroylglucoside + coenzyme A (EC 2.3.1.-; RXN-7998)
   enzyme: anthocyanidin 3-O-glucoside 6''-O-acyltransferase, encoded by LSAT_1_V5_GN_2_5401, LSAT_1_V5_GN_2_77001, LSAT_1_V5_GN_6_20781, LSAT_1_V5_GN_3_56201, LSAT_1_V5_GN_9_115301, LSAT_1_V5_GN_2_5301, LSAT_1_V5_GN_2_84581
   enzyme: pelargonidin 3-O-glucoside 6''-O-p-coumaroyltransferase, encoded by LSAT_1_V5_GN_1_110780

Genes (24): LSAT_1_V5_GN_3_46740, LSAT_1_V5_GN_3_40600, LSAT_1_V5_GN_8_131440, LSAT_1_V5_GN_8_138001, LSAT_1_V5_GN_8_130860, LSAT_1_V5_GN_8_138200, LSAT_1_V5_GN_8_131420, LSAT_1_V5_GN_8_131040, LSAT_1_V5_GN_8_131480, LSAT_1_V5_GN_8_126061, LSAT_1_V5_GN_8_107560, LSAT_1_V5_GN_8_125161, LSAT_1_V5_GN_8_130961, LSAT_1_V5_GN_2_39501, LSAT_1_V5_GN_2_39521, LSAT_1_V5_GN_2_39381, LSAT_1_V5_GN_1_110780, LSAT_1_V5_GN_2_5401, LSAT_1_V5_GN_2_77001, LSAT_1_V5_GN_6_20781, LSAT_1_V5_GN_3_56201, LSAT_1_V5_GN_9_115301, LSAT_1_V5_GN_2_5301, LSAT_1_V5_GN_2_84581
